Path2Models BMID000000142767: Aflatoxin biosynthesis
Organism: Burkholderia phenoliruptrix BR3459a
1 reaction and 4 genes.
The model assigns no subsystems; reactions are grouped by the KEGG pathway of their KEGG reaction, so a group may be only a fragment of its pathway. Arrows are two-way because the pipeline did not curate directions.

1. Acetyl-CoA:carbon-dioxide ligase (ADP-forming), EC 6.4.1.2
   H(+) + malonyl-CoA(5-) + ADP + phosphate <-> acetyl-CoA(4-) + ATP + bicarbonate  (intracellular)
   Genes: BUPH_01474 or BUPH_02795 or BUPH_03593 or BUPH_03594
   KEGG R00742

Genes: BUPH_01474, BUPH_02795, BUPH_03593, BUPH_03594